Pyridoxal 5'-phosphate biosynthesis in Halorubrum aidingense JCM 13560

Class: Cofactor biosynthesis. Proteins placed by automatic annotation (unreviewed entries).

Member: pyridoxal 5'-phosphate synthase (glutamine hydrolyzing) (EC 4.3.3.6). Genes: pdxS (C461_09502, M0PAW1)
  aldehydo-D-ribose 5-phosphate + D-glyceraldehyde 3-phosphate + L-glutamine = pyridoxal 5'-phosphate + L-glutamate + phosphate + 3 H2O + H(+) [RHEA:31507]
Member: pyridoxal 5'-phosphate synthase (glutamine hydrolyzing) (EC 4.3.3.6); glutaminase (EC 3.5.1.2). Genes: pdxT (C461_14678, M0P942)
  aldehydo-D-ribose 5-phosphate + D-glyceraldehyde 3-phosphate + L-glutamine = pyridoxal 5'-phosphate + L-glutamate + phosphate + 3 H2O + H(+) [RHEA:31507]
  L-glutamine + H2O = L-glutamate + NH4(+) [RHEA:15889]
